Organism: Streptomyces griseoruber. Proteins placed by automatic annotation (unreviewed entries).

Sub-pathway: L-leucine from 3-methyl-2-oxobutanoate
Step 1 of 4: 2-isopropylmalate synthase (EC 2.3.3.13). Genes: leuA (AQJ64_33720, A0A124I1J5)
  3-methyl-2-oxobutanoate + acetyl-CoA + H2O = (2S)-2-isopropylmalate + CoA + H(+) [RHEA:21524]
Step 2 of 4: 3-isopropylmalate dehydratase (EC 4.2.1.33). Genes: leuD (AQJ64_28095, A0A101SSV9), leuC (AQJ64_28090, A0A101SSW3)
  (2R,3S)-3-isopropylmalate = (2S)-2-isopropylmalate [RHEA:32287]
Step 3 of 4: 3-isopropylmalate dehydrogenase (EC 1.1.1.85). Genes: leuB (AQJ64_27900, A0A101SST9)
  (2R,3S)-3-isopropylmalate + NAD(+) = 4-methyl-2-oxopentanoate + CO2 + NADH [RHEA:32271]
Step 4 of 4: branched-chain-amino-acid transaminase (EC 2.6.1.42). Genes: AQJ64_27905 (A0A124I263)
  L-valine + 2-oxoglutarate = 3-methyl-2-oxobutanoate + L-glutamate [RHEA:24813]
  L-leucine + 2-oxoglutarate = 4-methyl-2-oxopentanoate + L-glutamate [RHEA:18321]
  L-isoleucine + 2-oxoglutarate = (S)-3-methyl-2-oxopentanoate + L-glutamate [RHEA:24801]

Pathway: L-leucine biosynthesis (amino-acid biosynthesis) in Streptomyces griseoruber.
